L-tryptophan biosynthesis in [Clostridium] aminophilum

Class: Amino-acid biosynthesis. Proteins placed by automatic annotation (unreviewed entries).

Sub-pathway: L-tryptophan from chorismate
Step 1 of 5: anthranilate synthase (EC 4.1.3.27). Genes: trpE (SAMN04487771_101348, A0A1I0DQB3)
  chorismate + L-glutamine = anthranilate + pyruvate + L-glutamate + H(+) [RHEA:21732]
Step 2 of 5: anthranilate phosphoribosyltransferase (EC 2.4.2.18). Genes: trpD (SAMN04487771_101350, A0A1I0DQF2)
  N-(5-phospho-beta-D-ribosyl)anthranilate + diphosphate = 5-phospho-alpha-D-ribose 1-diphosphate + anthranilate [RHEA:11768]
Step 3 of 5: phosphoribosylanthranilate isomerase (EC 5.3.1.24). Genes: trpF (SAMN04487771_101352, A0A1I0DNT8), trpF (SAMN04487771_102520, A0A1I0FFS7)
  N-(5-phospho-beta-D-ribosyl)anthranilate = 1-(2-carboxyphenylamino)-1-deoxy-D-ribulose 5-phosphate [RHEA:21540]
Step 4 of 5: indole-3-glycerol-phosphate synthase (EC 4.1.1.48). Genes: trpC (SAMN04487771_101351, A0A1I0DNR6)
  1-(2-carboxyphenylamino)-1-deoxy-D-ribulose 5-phosphate + H(+) = (1S,2R)-1-C-(indol-3-yl)glycerol 3-phosphate + CO2 + H2O [RHEA:23476]
Step 5 of 5: tryptophan synthase (EC 4.2.1.20). Genes: trpB (SAMN04487771_101353, A0A1I0DPD4), trpA (SAMN04487771_101354, A0A1I0DPU5)
  (1S,2R)-1-C-(indol-3-yl)glycerol 3-phosphate + L-serine = D-glyceraldehyde 3-phosphate + L-tryptophan + H2O [RHEA:10532]
